Glycolysis in Micromonospora coxensis

Class: Carbohydrate degradation. Proteins placed by automatic annotation (unreviewed entries).

Sub-pathway: D-glyceraldehyde 3-phosphate and glycerone phosphate from D-glucose
Step 2 of 4: glucose-6-phosphate isomerase (EC 5.3.1.9). Genes: pgi (GA0070614_1058, A0A1C5HCG8)
  alpha-D-glucose 6-phosphate = beta-D-fructose 6-phosphate [RHEA:11816]
Step 3 of 4: diphosphate--fructose-6-phosphate 1-phosphotransferase (EC 2.7.1.90). Genes: pfp (GA0070614_1561, A0A1C5HNE6)
  beta-D-fructose 6-phosphate + diphosphate = beta-D-fructose 1,6-bisphosphate + phosphate + H(+) [RHEA:13613]
Step 4 of 4: fructose-bisphosphate aldolase (EC 4.1.2.13). Genes: GA0070614_3386 (A0A1C5IUI6)
  beta-D-fructose 1,6-bisphosphate = D-glyceraldehyde 3-phosphate + dihydroxyacetone phosphate [RHEA:14729]

Sub-pathway: D-glyceraldehyde 3-phosphate from glycerone phosphate
Step 1 of 1: triose-phosphate isomerase (EC 5.3.1.1). Genes: tpiA (GA0070614_1353, A0A1C5HIG6)
  D-glyceraldehyde 3-phosphate = dihydroxyacetone phosphate [RHEA:18585]

Sub-pathway: pyruvate from D-glyceraldehyde 3-phosphate
Step 2 of 5: phosphoglycerate kinase (EC 2.7.2.3). Genes: pgk (GA0070614_1354, A0A1C5HJN0)
  (2R)-3-phosphoglycerate + ATP = (2R)-3-phospho-glyceroyl phosphate + ADP [RHEA:14801]
Step 3 of 5: phosphoglycerate mutase (2,3-diphosphoglycerate-dependent) (EC 5.4.2.11); phosphoglycerate mutase (2,3-diphosphoglycerate-independent) (EC 5.4.2.12). Genes: gpmA (GA0070614_2689, A0A1C5IFM5)
  (2R)-2-phosphoglycerate = (2R)-3-phosphoglycerate [RHEA:15901]
Step 4 of 5: phosphopyruvate hydratase (EC 4.2.1.11). Genes: eno (GA0070614_4090, A0A1C5J8J0)
  (2R)-2-phosphoglycerate = phosphoenolpyruvate + H2O [RHEA:10164]
Step 5 of 5: pyruvate kinase (EC 2.7.1.40). Genes: GA0070614_1415 (A0A1C5HK18)
  pyruvate + ATP = phosphoenolpyruvate + ADP + H(+) [RHEA:18157]
